NAD Metabolism in Marinobacter subterrani JG233
Subsystem of EMBL GEMs Marinobacter subterrani JG233, a genome-scale metabolic model of Marinobacter subterrani JG233. It holds 4 reactions and 3 genes.
The model file names no subsystems; reactions are grouped by the subsystem or pathway that their identifiers have in BiGG, VMH, KEGG or MetaCyc, so a group may be only a fragment of its pathway.

1. Nicotinate-mononucleotide adenylyltransferase, EC 6.3.5.1
   ATP + Deamino-NAD+ + L-Glutamine + H2O → AMP + L-Glutamate + H+ + NAD+ + Diphosphate  (cytosol)
   Genes: WP_048497871.1

2. Nicotinamide ribonucleotide phosphohydrolase, EC 3.1.3.5
   H2O + NMN → Phosphate + N Ribosylnicotinamide C11H15N2O5  (cytosol)
   Genes: WP_048494479.1 or WP_048494615.1

3. Nicotinate D-ribonucleotide synthase (ATP), EC 2.7.1.173
   ATP + Nicotinate D-ribonucleoside → ADP + H+ + Nicotinate D-ribonucleotide  (cytosol)
   Genes: WP_048494479.1 or WP_048494615.1

4. 5'-nucleotidase, EC 3.1.3.5
   H2O + Nicotinate D-ribonucleotide → Phosphate + Nicotinate D-ribonucleoside  (cytosol)
   Genes: WP_048494615.1